# Protein modification > phosphorylation > TKL protein kinase superfamily > protein kinase (LRR-III)

Organism: Sorghum bicolor
Source: MapMan bin assignment (PLAZA 5.0)

Genes assigned to this bin (32):
LOC110433822, LOC8054825, LOC8055303, LOC8055501, LOC8055909, LOC8056236, LOC8056260, LOC8057059, LOC8057483, LOC8058390, LOC8063861, LOC8064033, LOC8065306, LOC8068314, LOC8069382, LOC8073349, LOC8075388, LOC8075509, LOC8076238, LOC8076412, LOC8077010, LOC8077193, LOC8077308, LOC8078562, LOC8079352,
LOC8079480, LOC8079586, LOC8079921, LOC8079975, LOC8081116, LOC8083358, LOC8086128

Identifier: 18.4.1.3
Parent bin: Protein modification > phosphorylation > TKL protein kinase superfamily
